A KEGG organism pathway
Organism: Klebsiella ornithinolytica S12 (Prokaryotes > Bacteria > Enterobacteria > Klebsiella)
Projected from a reference pathway through KEGG orthologs, so not all of it need apply to this organism.

Reaction sequence 1:
Step 1: Acetyl-CoA + Oxaloacetate <=> Citrate. Citrate + CoA <=> Acetyl-CoA + H2O + Oxaloacetate (R00351, EC 2.3.3.1). Catalysed by citrate synthase: gltA (TE10_09455), gltA (TE10_14250).
Step 2: Citrate <=> cis-Aconitate. Citrate <=> cis-Aconitate + H2O (R01325, EC 4.2.1.3). Catalysed by aconitate hydratase: TE10_12540; aconitate hydratase 2 / 2-methylisocitrate dehydratase: TE10_06370, TE10_13750.
Step 3: cis-Aconitate <=> Isocitrate. Isocitrate <=> cis-Aconitate + H2O (R01900, EC 4.2.1.3). Catalysed by aconitate hydratase: TE10_12540; aconitate hydratase 2 / 2-methylisocitrate dehydratase: TE10_06370, TE10_13750.
Step 4: Isocitrate => Glyoxylate. Isocitrate <=> Succinate + Glyoxylate (R00479, EC 4.1.3.1). Catalysed by isocitrate/methylisocitrate lyase: TE10_03585.
Step 5: Acetyl-CoA + Glyoxylate <=> (S)-Malate. (S)-Malate + CoA <=> Acetyl-CoA + H2O + Glyoxylate (R00472, EC 2.3.3.9). Catalysed by malate synthase: TE10_03580.
Step 6: (S)-Malate <=> Oxaloacetate. (S)-Malate + NAD+ <=> Oxaloacetate + NADH + H+ (R00342, EC 1.1.1.37). Catalysed by malate dehydrogenase: TE10_25170.

Further reactions:
Acetyl-CoA => Acetoacetyl-CoA. 2 Acetyl-CoA <=> CoA + Acetoacetyl-CoA (R00238, EC 2.3.1.9). Catalysed by acetyl-CoA C-acetyltransferase: TE10_16900, TE10_23040.
2-Phosphoglycolate => Glycolate. 2-Phosphoglycolate + H2O <=> Glycolate + Orthophosphate (R01334, EC 3.1.3.18). Catalysed by phosphoglycolate phosphatase: TE10_00380.
Hydrogen peroxide => Oxygen. 2 Hydrogen peroxide <=> Oxygen + 2 H2O (R00009, EC 1.11.1.6). Catalysed by catalase: TE10_10760, katE (TE10_12305).
Glyoxylate + L-Glutamate => 2-Oxoglutarate + Glycine. Glycine + 2-Oxoglutarate <=> Glyoxylate + L-Glutamate (R00372, EC 2.6.1.-). Catalysed by 2-aminoadipate transaminase: TE10_24105.
Glyoxylate => Glycine. L-Alanine + Glyoxylate <=> Pyruvate + Glycine (R00369, EC 2.6.1.-). Catalysed by 2-aminoadipate transaminase: TE10_24105.
Glycine => L-Serine. 5,10-Methylenetetrahydrofolate + Glycine + H2O <=> Tetrahydrofolate + L-Serine (R00945, EC 2.1.2.1). Catalysed by glycine hydroxymethyltransferase: TE10_21235.
Hydroxypyruvate => D-Glycerate. D-Glycerate + NAD+ <=> Hydroxypyruvate + NADH + H+ (R01388, EC 1.1.1.81). Catalysed by glyoxylate/hydroxypyruvate/2-ketogluconate reductase: TE10_01210; glyoxylate/hydroxypyruvate reductase: ghrA (TE10_11185), TE10_21720.
Hydroxypyruvate => D-Glycerate. D-Glycerate + NADP+ <=> Hydroxypyruvate + NADPH + H+ (R01392, EC 1.1.1.79, 1.1.1.81). Catalysed by glyoxylate/hydroxypyruvate/2-ketogluconate reductase: TE10_01210; glyoxylate/hydroxypyruvate reductase: ghrA, TE10_21720.
Glycine => Ammonia. Glycine + Tetrahydrofolate + NAD+ <=> 5,10-Methylenetetrahydrofolate + Ammonia + CO2 + NADH + H+ (R01221, EC 1.4.1.27). Catalysed by glycine cleavage system P protein (glycine dehydrogenase): TE10_23595; dihydrolipoyl dehydrogenase: TE10_06350, TE10_14415; glycine cleavage system T protein (aminomethyltransferase): gcvT (TE10_23605); glycine cleavage system H protein: TE10_23600.
Formate <=> CO2. Formate + NAD+ <=> H+ + CO2 + NADH (R00519, EC 1.17.1.9). Catalysed by formate dehydrogenase major subunit: TE10_02570, TE10_02575; formate dehydrogenase iron-sulfur subunit: TE10_02565; formate dehydrogenase subunit gamma: TE10_02560.
Glycolaldehyde <=> Glycolate. Glycolaldehyde + NAD+ + H2O <=> Glycolate + NADH + H+ (R01333, EC 1.2.1.21). Catalysed by lactaldehyde dehydrogenase / glycolaldehyde dehydrogenase: TE10_13140.
Glycolate <=> Glyoxylate. Glycolate + NADP+ <=> Glyoxylate + NADPH + H+ (R00465, EC 1.1.1.79). Catalysed by glyoxylate/hydroxypyruvate/2-ketogluconate reductase: TE10_01210; glyoxylate/hydroxypyruvate reductase: ghrA, TE10_21720.
L-Glutamate => L-Glutamine. ATP + L-Glutamate + Ammonia <=> ADP + Orthophosphate + L-Glutamine (R00253, EC 6.3.1.2). Catalysed by glutamine synthetase: glnA (TE10_02520).
D-Glycerate <=> 2-Hydroxy-3-oxopropanoate. D-Glycerate + NAD+ <=> 2-Hydroxy-3-oxopropanoate + NADH + H+ (R01745, EC 1.1.1.60). Catalysed by 2-hydroxy-3-oxopropionate reductase: garR (TE10_24665).
D-Glycerate <=> 2-Hydroxy-3-oxopropanoate. D-Glycerate + NADP+ <=> 2-Hydroxy-3-oxopropanoate + NADPH + H+ (R01747, EC 1.1.1.60). Catalysed by 2-hydroxy-3-oxopropionate reductase: garR.
D-Glycerate => 2-Phospho-D-glycerate. D-Glycerate + ATP <=> 2-Phospho-D-glycerate + ADP (R08572, EC 2.7.1.165). Catalysed by glycerate 2-kinase: TE10_22595, TE10_24660; glycerate 2-kinase: TE10_15275.
Acetate => Acetyl-CoA. ATP + Acetate + CoA <=> AMP + Diphosphate + Acetyl-CoA (R00235, EC 6.2.1.1). Catalysed by acetyl-CoA synthetase: TE10_03995.
4-Hydroxy-2-oxoglutarate <=> Pyruvate + Glyoxylate (R00470, EC 4.1.3.42). Catalysed by 2-dehydro-3-deoxyphosphogluconate aldolase / (4S)-4-hydroxy-2-oxoglutarate aldolase: TE10_18340.
N-Formylderivatives => Formate. 10-Formyltetrahydrofolate + H2O <=> Formate + Tetrahydrofolate (R00944, EC 3.5.1.10). Catalysed by formyltetrahydrofolate deformylase: TE10_17510.
Ethylene glycol <=> Glycolaldehyde. Ethylene glycol + NAD+ <=> Glycolaldehyde + NADH + H+ (R01781, EC 1.1.1.77). Catalysed by lactaldehyde reductase: TE10_22715.
meso-Tartaric acid <=> 2-Hydroxy-3-oxosuccinate. meso-Tartaric acid + NAD+ <=> 2-Hydroxy-3-oxosuccinate + NADH + H+ (R02545, EC 1.1.1.93). Catalysed by tartrate dehydrogenase/decarboxylase / D-malate dehydrogenase: TE10_10990, TE10_15280.
(R,R)-Tartaric acid <=> 2-Hydroxy-3-oxosuccinate. (R,R)-Tartaric acid + NAD+ <=> 2-Hydroxy-3-oxosuccinate + NADH + H+ (R06180, EC 1.1.1.93). Catalysed by tartrate dehydrogenase/decarboxylase / D-malate dehydrogenase: TE10_10990, TE10_15280.

Compounds on the reference map, across all species:
Oxygen; CO2; Ammonia; Pyruvate; Acetyl-CoA; L-Glutamate; 2-Oxoglutarate; Hydrogen peroxide; Acetate; Oxaloacetate; Glycine; Succinate; Glyoxylate; Formate; L-Glutamine; L-Serine; Succinyl-CoA; Propanoyl-CoA; Glycerone phosphate; Butanoyl-CoA; (S)-Malate; Citrate; Glycolate; Hydroxypyruvate; 3-Phospho-D-glycerate; Oxalate; D-Glycerate; Glycolaldehyde; Isocitrate; Oxalyl-CoA; Acetoacetyl-CoA; cis-Aconitate; meso-Tartaric acid; 2-Phospho-D-glycerate; (S)-Methylmalonyl-CoA; Formyl-CoA; Crotonoyl-CoA; Pentanoyl-CoA; (R,R)-Tartaric acid; Dihydroxyfumarate; 2-Phosphoglycolate; 4-Hydroxy-2-oxoglutarate; 2-Hydroxy-3-oxopropanoate; D-Ribulose 1,5-bisphosphate; (R)-Methylmalonyl-CoA; Ethylene glycol; Mesaconate; 3-Ethylmalate; 3-Oxalomalate; 3-Propylmalate; Formyl phosphate; 2-Hydroxy-3-oxoadipate; 2-Hydroxy-3-oxosuccinate; trans-2,3-Epoxysuccinate; (R)-3-Hydroxybutanoyl-CoA; L-threo-3-Methylaspartate; L-Malyl-CoA; L-erythro-3-Methylmalyl-CoA; 2-Methylfumaryl-CoA; N-Formylderivatives; (2S)-Ethylmalonyl-CoA; (2S)-Methylsuccinyl-CoA; (2R)-Ethylmalonyl-CoA; D-Ribulose 1-phosphate

This pathway is Glyoxylate and dicarboxylate metabolism - Klebsiella ornithinolytica S12.
KEGG pathway ron00630
Class: Metabolism > Carbohydrate metabolism

Modules complete in this genome:
Glyoxylate cycle (M00012)
Glycine cleavage system (M00621)

Related pathways:
Glycolysis / Gluconeogenesis; Citrate cycle (TCA cycle); Pentose phosphate pathway; Ascorbate and aldarate metabolism; Fatty acid degradation; Purine metabolism; Alanine, aspartate and glutamate metabolism; Glycine, serine and threonine metabolism; Pyruvate metabolism; Carbon fixation by Calvin cycle; Vitamin B6 metabolism; Nitrogen metabolism
